MapMan bin: Cell division > meiotic recombination > meiotic crossover > class I interference-sensitive crossover pathway > DNA helicase (RCK/MER3)
Species: Solanum lycopersicum
Database: MapMan bin assignment (MapMan store resource 539)
Identifier: 13.3.5.1.1
Parent bin: Cell division > meiotic recombination > meiotic crossover > class I interference-sensitive crossover pathway

Genes assigned to this bin (1):
- Solyc02g086580
